Protein sumoylation in Oryza barthii

Class: Protein modification. Proteins placed by automatic annotation (unreviewed entries).

Other members. Genes: OBART03G32110 (A0A0D3FNB3), OBART05G01770 (A0A0D3G2R1), OBART05G25810 (A0A0D3GAU0), OBART07G20390 (A0A0D3GSX8)
